EMBL GEMs Facklamia sourekii ATCC 700629: Transport, Inner Membrane
Organism: Facklamia sourekii ATCC 700629
69 reactions and 20 genes.
The model file names no subsystems; reactions are grouped by the subsystem or pathway that their identifiers have in BiGG, VMH, KEGG or MetaCyc, so a group may be only a fragment of its pathway.

1. 1,2 diacylglycerol transport via flipping (periplasm to cytoplasm, n-C14:0)
   1,2-Diacyl-sn-glycerol (ditetradecanoyl, n-C14:0) [periplasm] → 1,2-Diacyl-sn-glycerol (ditetradecanoyl, n-C14:0) [cytosol]

2. 1,2 diacylglycerol transport via flipping (periplasm to cytoplasm, n-C18:1)
   1,2-Diacyl-sn-glycerol (dioctadec-11-enoyl, n-C18:1) [periplasm] → 1,2-Diacyl-sn-glycerol (dioctadec-11-enoyl, n-C18:1) [cytosol]

3. (R)-Propane-1,2-diol facilitated transport (periplasm)
   (R)-Propane-1,2-diol [periplasm] ⇌ (R)-Propane-1,2-diol [cytosol]

4. 1,4-alpha-D-glucan transport via ABC system (periplasm)
   ATP [cytosol] + H2O [cytosol] + 1,4-alpha-D-glucan [periplasm] → 1,4-alpha-D-glucan [cytosol] + ADP [cytosol] + H+ [cytosol] + Phosphate [cytosol]

5. 2-Acyl-sn-glycero-3-phosphatidate (n-C12:0) transporter via facilitated diffusion (periplasm)
   2-dodecanoyl-sn-glycerol 3-phosphate [periplasm] → 2-dodecanoyl-sn-glycerol 3-phosphate [cytosol]

6. 2-Acyl-sn-glycero-3-phosphatidate (n-C16:0) transporter via facilitated diffusion (periplasm)
   2-hexadecanoyl-sn-glycerol 3-phosphate [periplasm] → 2-hexadecanoyl-sn-glycerol 3-phosphate [cytosol]

7. 2-Acyl-sn-glycero-3-phosphatidate (n-C16:1) transporter via facilitated diffusion (periplasm)
   2-hexadec-9-enoyl-sn-glycerol 3-phosphate [periplasm] → 2-hexadec-9-enoyl-sn-glycerol 3-phosphate [cytosol]

8. 2-Acyl-sn-glycero-3-phosphatidate (n-C18:0) transporter via facilitated diffusion (periplasm)
   2-octadecanoyl-sn-glycerol 3-phosphate [periplasm] → 2-octadecanoyl-sn-glycerol 3-phosphate [cytosol]

9. 2-Acyl-sn-glycero-3-phosphoethanolamine (n-C12:0) transporter via facilitated diffusion (periplasm)
   2-Acyl-sn-glycero-3-phosphoethanolamine (n-C12:0) [periplasm] → 2-Acyl-sn-glycero-3-phosphoethanolamine (n-C12:0) [cytosol]

10. 2-Acyl-sn-glycero-3-phosphoethanolamine (n-C14:0) transporter via facilitated diffusion (periplasm)
   2-Acyl-sn-glycero-3-phosphoethanolamine (n-C14:0) [periplasm] → 2-Acyl-sn-glycero-3-phosphoethanolamine (n-C14:0) [cytosol]

11. 2-Acyl-sn-glycero-3-phosphoethanolamine (n-C14:1) transporter via facilitated diffusion (periplasm)
   2-Acyl-sn-glycero-3-phosphoethanolamine (n-C14:1) [periplasm] → 2-Acyl-sn-glycero-3-phosphoethanolamine (n-C14:1) [cytosol]

12. 2-Acyl-sn-glycero-3-phosphoethanolamine (n-C16:0) transporter via facilitated diffusion (periplasm)
   2-Acyl-sn-glycero-3-phosphoethanolamine (n-C16:0) [periplasm] → 2-Acyl-sn-glycero-3-phosphoethanolamine (n-C16:0) [cytosol]

13. 2-Acyl-sn-glycero-3-phosphoethanolamine (n-C16:1) transporter via facilitated diffusion (periplasm)
   2-Acyl-sn-glycero-3-phosphoethanolamine (n-C16:1) [periplasm] → 2-Acyl-sn-glycero-3-phosphoethanolamine (n-C16:1) [cytosol]

14. 2-Acyl-sn-glycero-3-phosphoethanolamine (n-C18:0) transporter via facilitated diffusion (periplasm)
   2-Acyl-sn-glycero-3-phosphoethanolamine (n-C18:0) [periplasm] → 2-Acyl-sn-glycero-3-phosphoethanolamine (n-C18:0) [cytosol]

15. 2-Acyl-sn-glycero-3-phosphoethanolamine (n-C18:1) transporter via facilitated diffusion (periplasm)
   2-Acyl-sn-glycero-3-phosphoethanolamine (n-C18:1) [periplasm] → 2-Acyl-sn-glycero-3-phosphoethanolamine (n-C18:1) [cytosol]

16. 2-Acyl-sn-glycero-3-phosphoglycerol (n-C14:0) transporter via facilitated diffusion (periplasm)
   2-Acyl-sn-glycero-3-phosphoglycerol (n-C14:0) [periplasm] → 2-Acyl-sn-glycero-3-phosphoglycerol (n-C14:0) [cytosol]

17. 2-Acyl-sn-glycero-3-phosphoglycerol (n-C16:1) transporter via facilitated diffusion (periplasm)
   2-Acyl-sn-glycero-3-phosphoglycerol (n-C16:1) [periplasm] → 2-Acyl-sn-glycero-3-phosphoglycerol (n-C16:1) [cytosol]

18. 2-Acyl-sn-glycero-3-phosphoglycerol (n-C18:1) transporter via facilitated diffusion (periplasm)
   2-Acyl-sn-glycero-3-phosphoglycerol (n-C18:1) [periplasm] → 2-Acyl-sn-glycero-3-phosphoglycerol (n-C18:1) [cytosol]

19. 4 hydroxyphenylacetate transport in via proton symport periplasm
   H+ [periplasm] + 4-Hydroxyphenylacetate [periplasm] → H+ [cytosol] + 4-Hydroxyphenylacetate [cytosol]
   Genes: WP_028119643.1

20. Adenosine transport in via proton symport (periplasm)
   Adenosine [periplasm] + H+ [periplasm] ⇌ Adenosine [cytosol] + H+ [cytosol]

21. Allantoin transport in via proton symport (periplasm)
   Allantoin [periplasm] + H+ [periplasm] ⇌ Allantoin [cytosol] + H+ [cytosol]
   Genes: WP_028119437.1

22. L-arginine transport via ABC system (periplasm), EC 3.6.3.21
   ATP [cytosol] + H2O [cytosol] + L-Arginine [periplasm] → ADP [cytosol] + L-Arginine [cytosol] + H+ [cytosol] + Phosphate [cytosol]
   Genes: WP_028118386.1 and WP_084543933.1

23. L-aspartate transport in via proton symport (periplasm)
   L-Aspartate [periplasm] + H+ [periplasm] → L-Aspartate [cytosol] + H+ [cytosol]
   Genes: WP_035420305.1

24. Benzyl alcohol transport in via proton symport (periplasm)
   H+ [periplasm] + Benzyl alcohol [periplasm] → H+ [cytosol] + Benzyl alcohol [cytosol]

25. L-carnitine outward transport (H+ antiport)
   L-Carnitine [periplasm] + H+ [periplasm] ⇌ L-Carnitine [cytosol] + H+ [cytosol]

26. Cytidine transport in via proton symport (periplasm)
   Cytidine [periplasm] + H+ [periplasm] ⇌ Cytidine [cytosol] + H+ [cytosol]

27. D-arabinose transport via proton antiport (periplasm)
   H+ [periplasm] + D Arabinose [cytosol] → H+ [cytosol] + D Arabinose [periplasm]
   Genes: WP_084543916.1 or WP_084543927.1

28. Enterochelin transport2 via ABC system periplasm
   ATP [cytosol] + Enterochelin [cytosol] + H2O [cytosol] → ADP [cytosol] + H+ [cytosol] + Phosphate [cytosol] + Enterochelin [periplasm]
   Genes: WP_028118458.1

29. D-gluconate transport via proton symport, reversible (periplasm)
   D-Gluconate [periplasm] + H+ [periplasm] ⇌ D-Gluconate [cytosol] + H+ [cytosol]
   Genes: WP_028119076.1

30. D-glucuronate transport via proton symport, reversible (periplasm)
   D-Glucuronate [periplasm] + H+ [periplasm] ⇌ D-Glucuronate [cytosol] + H+ [cytosol]
   Genes: WP_051444730.1

31. L-glutamate transport via proton symport, reversible (periplasm)
   L-Glutamate [periplasm] + H+ [periplasm] ⇌ L-Glutamate [cytosol] + H+ [cytosol]
   Genes: WP_035420305.1

32. Glycolate transport via proton symport, reversible (periplasm)
   Glycolate [periplasm] + H+ [periplasm] ⇌ Glycolate [cytosol] + H+ [cytosol]
   Genes: WP_028119246.1

33. Glycerol transport via channel (periplasm)
   Glycerol [cytosol] ⇌ Glycerol [periplasm]
   Genes: none (spontaneous)

34. H2O transport via diffusion (periplasm)
   H2O [periplasm] ⇌ H2O [cytosol]
   Genes: none (spontaneous)

35. L-histidine transport via ABC system (periplasm), EC 3.6.3.21
   ATP [cytosol] + H2O [cytosol] + L-Histidine [periplasm] → ADP [cytosol] + H+ [cytosol] + L-Histidine [cytosol] + Phosphate [cytosol]
   Genes: WP_028118386.1 and WP_084543933.1

36. L-idonate transport via proton symport, reversible (periplasm), EC 3.6.3
   H+ [periplasm] + L-Idonate [periplasm] ⇌ H+ [cytosol] + L-Idonate [cytosol]
   Genes: WP_028119076.1

37. L-lysine transport via ABC system (periplasm), EC 3.6.3.21
   ATP [cytosol] + H2O [cytosol] + L-Lysine [periplasm] → ADP [cytosol] + H+ [cytosol] + L-Lysine [cytosol] + Phosphate [cytosol]
   Genes: WP_028118386.1 and WP_084543933.1

38. Melibiose transport in via antiport (periplasm)
   Melibiose [cytosol] + H+ [periplasm] → H+ [cytosol] + Melibiose [periplasm]
   Genes: WP_084543868.1 or WP_084543927.1

39. Phosphatidate transport via ABC system (n-C12:0, periplasm)
   ATP [cytosol] + H2O [cytosol] + 1,2-didodecanoyl-sn-glycerol 3-phosphate [cytosol] → ADP [cytosol] + H+ [cytosol] + Phosphate [cytosol] + 1,2-didodecanoyl-sn-glycerol 3-phosphate [periplasm]
   Genes: WP_035419807.1

40. Phosphatidate transport via ABC system (n-C14:0, periplasm)
   ATP [cytosol] + H2O [cytosol] + 1,2-ditetradecanoyl-sn-glycerol 3-phosphate [cytosol] → ADP [cytosol] + H+ [cytosol] + Phosphate [cytosol] + 1,2-ditetradecanoyl-sn-glycerol 3-phosphate [periplasm]
   Genes: WP_035419807.1

41. Phosphatidate transport via ABC system (n-C16:0, periplasm)
   ATP [cytosol] + H2O [cytosol] + 1,2-dihexadecanoyl-sn-glycerol 3-phosphate [cytosol] → ADP [cytosol] + H+ [cytosol] + Phosphate [cytosol] + 1,2-dihexadecanoyl-sn-glycerol 3-phosphate [periplasm]
   Genes: WP_035419807.1

42. Phosphatidate transport via ABC system (n-C16:1, periplasm)
   ATP [cytosol] + H2O [cytosol] + 1,2-dihexadec-9-enoyl-sn-glycerol 3-phosphate [cytosol] → ADP [cytosol] + H+ [cytosol] + Phosphate [cytosol] + 1,2-dihexadec-9-enoyl-sn-glycerol 3-phosphate [periplasm]
   Genes: WP_035419807.1

43. Phosphatidate transport via ABC system (n-C18:0, periplasm)
   ATP [cytosol] + H2O [cytosol] + 1,2-dioctadecanoyl-sn-glycerol 3-phosphate [cytosol] → ADP [cytosol] + H+ [cytosol] + Phosphate [cytosol] + 1,2-dioctadecanoyl-sn-glycerol 3-phosphate [periplasm]
   Genes: WP_035419807.1

44. Phosphatidylethanolamine transport via ABC system (n-C12:0, periplasm)
   ATP [cytosol] + H2O [cytosol] + Phosphatidylethanolamine (didodecanoyl, n-C12:0) [cytosol] → ADP [cytosol] + H+ [cytosol] + Phosphate [cytosol] + Phosphatidylethanolamine (didodecanoyl, n-C12:0) [periplasm]
   Genes: WP_028119047.1 or WP_035419807.1

45. Phosphatidylethanolamine transport via ABC system (n-C14:0, periplasm)
   ATP [cytosol] + H2O [cytosol] + Phosphatidylethanolamine (ditetradecanoyl, n-C14:0) [cytosol] → ADP [cytosol] + H+ [cytosol] + Phosphate [cytosol] + Phosphatidylethanolamine (ditetradecanoyl, n-C14:0) [periplasm]
   Genes: WP_035419807.1

46. Phosphatidylethanolamine transport via ABC system (n-C14:1, periplasm)
   ATP [cytosol] + H2O [cytosol] + Phosphatidylethanolamine (ditetradec-7-enoyl, n-C14:1) [cytosol] → ADP [cytosol] + H+ [cytosol] + Phosphate [cytosol] + Phosphatidylethanolamine (ditetradec-7-enoyl, n-C14:1) [periplasm]
   Genes: WP_035419807.1

47. Phosphatidylethanolamine transport via ABC system (n-C16:0, periplasm)
   ATP [cytosol] + H2O [cytosol] + Phosphatidylethanolamine (dihexadecanoyl, n-C16:0) [cytosol] → ADP [cytosol] + H+ [cytosol] + Phosphate [cytosol] + Phosphatidylethanolamine (dihexadecanoyl, n-C16:0) [periplasm]
   Genes: WP_028119047.1 or WP_035419807.1

48. Phosphatidylethanolamine transport via ABC system (n-C16:1, periplasm)
   ATP [cytosol] + H2O [cytosol] + Phosphatidylethanolamine (dihexadec-9enoyl, n-C16:1) [cytosol] → ADP [cytosol] + H+ [cytosol] + Phosphate [cytosol] + Phosphatidylethanolamine (dihexadec-9enoyl, n-C16:1) [periplasm]
   Genes: WP_028119047.1 or WP_035419807.1

49. Phosphatidylethanolamine transport via ABC system (n-C18:0, periplasm)
   ATP [cytosol] + H2O [cytosol] + Phosphatidylethanolamine (dioctadecanoyl, n-C18:0) [cytosol] → ADP [cytosol] + H+ [cytosol] + Phosphate [cytosol] + Phosphatidylethanolamine (dioctadecanoyl, n-C18:0) [periplasm]
   Genes: WP_028119047.1 or WP_035419807.1

50. Phosphatidylethanolamine transport via ABC system (n-C18:1, periplasm)
   ATP [cytosol] + H2O [cytosol] + Phosphatidylethanolamine (dioctadec-11-enoyl, n-C18:1) [cytosol] → ADP [cytosol] + H+ [cytosol] + Phosphate [cytosol] + Phosphatidylethanolamine (dioctadec-11-enoyl, n-C18:1) [periplasm]
   Genes: WP_028119047.1 or WP_035419807.1

51. Phosphatidylglycerol transport via ABC system (n-C14:0, periplasm)
   ATP [cytosol] + H2O [cytosol] + Phosphatidylglycerol (ditetradecanoyl, n-C14:0) [cytosol] → ADP [cytosol] + H+ [cytosol] + Phosphate [cytosol] + Phosphatidylglycerol (ditetradecanoyl, n-C14:0) [periplasm]
   Genes: WP_035419807.1

52. Phosphatidylglycerol transport via ABC system (n-C18:1, periplasm)
   ATP [cytosol] + H2O [cytosol] + Phosphatidylglycerol (dioctadec-11-enoyl, n-C18:1) [cytosol] → ADP [cytosol] + H+ [cytosol] + Phosphate [cytosol] + Phosphatidylglycerol (dioctadec-11-enoyl, n-C18:1) [periplasm]
   Genes: WP_035419807.1

53. Phosphatidylglycerophosphate transport via ABC system (n-C14:0, periplasm)
   ATP [cytosol] + H2O [cytosol] + Phosphatidylglycerophosphate (ditetradecanoyl, n-C14:0) [cytosol] → ADP [cytosol] + H+ [cytosol] + Phosphate [cytosol] + Phosphatidylglycerophosphate (ditetradecanoyl, n-C14:0) [periplasm]
   Genes: WP_035419807.1

54. Phosphatidylglycerophosphate transport via ABC system (n-C16:1, periplasm)
   ATP [cytosol] + H2O [cytosol] + Phosphatidylglycerophosphate (dihexadec-9-enoyl, n-C16:1) [cytosol] → ADP [cytosol] + H+ [cytosol] + Phosphate [cytosol] + Phosphatidylglycerophosphate (dihexadec-9-enoyl, n-C16:1) [periplasm]
   Genes: WP_028119047.1 or WP_035419807.1

55. Phosphatidylglycerophosphate transport via ABC system (n-C18:1, periplasm)
   ATP [cytosol] + H2O [cytosol] + Phosphatidylglycerophosphate (dioctadec-11-enoyl, n-C18:1) [cytosol] → ADP [cytosol] + H+ [cytosol] + Phosphate [cytosol] + Phosphatidylglycerophosphate (dioctadec-11-enoyl, n-C18:1) [periplasm]
   Genes: WP_028119047.1 or WP_035419807.1

56. Putrescine transport via ABC system (periplasm), EC 3.6.3.31
   ATP [cytosol] + H2O [cytosol] + Putrescine [periplasm] → ADP [cytosol] + H+ [cytosol] + Phosphate [cytosol] + Putrescine [cytosol]
   Genes: WP_028119739.1

57. Putrescine/ornithine antiporter (periplasm)
   Ornithine [cytosol] + Putrescine [periplasm] ⇌ Putrescine [cytosol] + Ornithine [periplasm]

58. Salmochelin S4 transport via ABC system periplasm
   ATP [cytosol] + H2O [cytosol] + Salmochelin-S4 [cytosol] → ADP [cytosol] + H+ [cytosol] + Phosphate [cytosol] + Salmochelin-S4 [periplasm]
   Genes: WP_028118458.1

59. L-serine via sodium symport (periplasm)
   Sodium [periplasm] + L-Serine [periplasm] → Sodium [cytosol] + L-Serine [cytosol]
   Genes: WP_028119063.1

60. Sucrose transport via PEP:Pyr  (periplasm)
   Phosphoenolpyruvate [cytosol] + Sucrose [periplasm] → Pyruvate [cytosol] + Sucrose 6-phosphate [cytosol]
   Genes: WP_084543865.1

61. Uridine transport in via proton symport (periplasm)
   H+ [periplasm] + Uridine [periplasm] ⇌ H+ [cytosol] + Uridine [cytosol]

62. Citrate transport out via proton antiport (periplasm)
   Citrate [cytosol] + H+ [periplasm] → H+ [cytosol] + Citrate [periplasm]

63. CITt kt
   Citrate [periplasm] + H+ [periplasm] → Citrate [cytosol] + H+ [cytosol]
   Genes: WP_028118537.1

64. Glutathione export via ABC system (cytoplasm to periplasm)
   ATP [cytosol] + Reduced glutathione [cytosol] + H2O [cytosol] → ADP [cytosol] + H+ [cytosol] + Phosphate [cytosol] + Reduced glutathione [periplasm]
   Genes: WP_028118137.1

65. Reduced glutathione via ABC system (periplasm)
   ATP [cytosol] + H2O [cytosol] + Reduced glutathione [periplasm] → ADP [cytosol] + Reduced glutathione [cytosol] + H+ [cytosol] + Phosphate [cytosol]

66. Lactose transport via proton aniport (periplasm)
   Lactose [cytosol] + H+ [periplasm] → H+ [cytosol] + Lactose [periplasm]
   Genes: WP_084543868.1 or WP_084543927.1

67. Lactose transport via proton symport (periplasm)
   H+ [periplasm] + Lactose [periplasm] ⇌ H+ [cytosol] + Lactose [cytosol]

68. L-threonine efflux transport via proton antiport (periplasm)
   L-Threonine [cytosol] + H+ [periplasm] → H+ [cytosol] + L-Threonine [periplasm]
   Genes: WP_028118328.1

69. L-threonine  via sodium symport (periplasm)
   Sodium [periplasm] + L-Threonine [periplasm] → Sodium [cytosol] + L-Threonine [cytosol]
   Genes: WP_028119063.1